Pathway: D-Amino acid metabolism - Aspergillus niger (black aspergilli)
KEGG pathway ang00470
Organism: Aspergillus niger (black aspergilli) (Eukaryotes > Fungi > Ascomycetes > Eurotiomycetes)
Derived from the reference map by orthology, which does not show that the pathway is active here.
Only part of this genome's gene assignments is listed here.
Class: Metabolism > Metabolism of other amino acids

## Reactions
- cis-4-Hydroxy-D-proline => 1-Pyrroline-4-hydroxy-2-carboxylate. cis-4-Hydroxy-D-proline + Oxygen <=> 1-Pyrroline-4-hydroxy-2-carboxylate + Hydrogen peroxide (R04221, EC 1.4.3.3). Catalysed by D-amino-acid oxidase: An01g02430, An06g02340, An14g05380.
- D-Arginine => D-Ornithine. D-Arginine + H2O <=> D-Ornithine + Urea (R02458, EC 3.5.3.10). Catalysed by guanidinobutyrase / D-arginase: An14g05960.
- D-Ornithine => 5-Amino-2-oxopentanoic acid. D-Ornithine + H2O + Oxygen <=> 5-Amino-2-oxopentanoic acid + Ammonia + Hydrogen peroxide (R02457, EC 1.4.3.3). Catalysed by D-amino-acid oxidase: An01g02430, An06g02340, An14g05380.
- D-Arginine => 5-Guanidino-2-oxopentanoate. D-Arginine + H2O + Oxygen <=> 5-Guanidino-2-oxopentanoate + Ammonia + Hydrogen peroxide (R02923, EC 1.4.3.3). Catalysed by D-amino-acid oxidase: An01g02430, An06g02340, An14g05380.
- D-Serine <=> Pyruvate. D-Serine <=> Pyruvate + Ammonia (R00221, EC 4.3.1.18). Catalysed by D-serine ammonia-lyase: An14g01470, An14g01500.
- D-Proline => 1-Pyrroline-2-carboxylate. D-Proline + Oxygen <=> 1-Pyrroline-2-carboxylate + Hydrogen peroxide (R02894, EC 1.4.3.3). Catalysed by D-amino-acid oxidase: An01g02430, An06g02340, An14g05380.
